A KEGG organism pathway
Organism: Flagellimonas ulvae (Prokaryotes > Bacteria > Bacteroidota > Flagellimonas)
The steps and any description are KEGG's general ones. This genome's genes are matched to them by orthology.
Only part of this genome's gene assignments is listed here.

[Reactions]
2-Oxo-3-hydroxy-4-phosphobutanoate <=> O-Phospho-4-hydroxy-L-threonine. O-Phospho-4-hydroxy-L-threonine + 2-Oxoglutarate <=> 2-Oxo-3-hydroxy-4-phosphobutanoate + L-Glutamate (R05085, EC 2.6.1.52). Catalysed by phosphoserine aminotransferase: serC (ACOKFD_02540).

This pathway is Vitamin B6 metabolism - Flagellimonas ulvae.
KEGG pathway fue00750
Class: Metabolism > Metabolism of cofactors and vitamins
